Organism: Taenia asiatica. Proteins placed by automatic annotation (unreviewed entries).

Sub-pathway: D-ribose 5-phosphate from beta-D-ribopyranose
Step 2 of 2: ribokinase (EC 2.7.1.15). Genes: TASK_LOCUS5390 (A0A0R3W5J2)
  D-ribose + ATP = D-ribose 5-phosphate + ADP + H(+) [RHEA:13697]

Pathway: D-ribose degradation (carbohydrate metabolism) in Taenia asiatica.
